One subsystem of EMBL GEMs Carboxydothermus pertinax Ug1, a genome-scale metabolic model of Carboxydothermus pertinax Ug1: 4 reactions and 4 genes.
The model file names no subsystems; reactions are grouped by the subsystem or pathway that their identifiers have in BiGG, VMH, KEGG or MetaCyc, so a group may be only a fragment of its pathway.

- AMP + Inorganic triphosphate <=> ADP + Diphosphate in the cytosol. Adenylate kinase (Inorganic triphosphate) (EC 2.7.4.3), encoded by WP_075860210.1.
- CMP + H+ + H2O => Ammonium + UMP in the cytosol. CMP deaminase (EC 3.5.4.12), encoded by WP_075858688.1.
- ATP + Ammonium + UTP => ADP + CTP + 2 H+ + Phosphate in the cytosol. CTP synthase  NH3 (EC 6.3.4.2), encoded by WP_075859315.1.
- H+ + H2O + 5-Methylcytosine <=> Ammonium + Thymine in the cytosol. 5-Methylcytosine aminohydrolase (EC 3.5.4.1), encoded by WP_075858576.1.

Genes: WP_075860210.1, WP_075858688.1, WP_075859315.1, WP_075858576.1

Subsystem: Nucleotide Metabolism